KBase model GCF_001483965.1: Ubiquinone and other terpenoid-quinone biosynthesis
Organism: Carnobacterium antarcticum
13 reactions and 4 genes.
The model file names no subsystems; reactions are grouped by the subsystem or pathway that their identifiers have in BiGG, VMH, KEGG or MetaCyc, so a group may be only a fragment of its pathway.

1. L-Tyrosine:2-oxoglutarate aminotransferase, EC 2.6.1.1, 2.6.1.5, 2.6.1.57
   2-Oxoglutarate + L-Tyrosine <-> L-Glutamate + p-hydroxyphenylpyruvate  (cytosol)
   Genes: (NY10_RS02630 and NY10_RS05910 and NY10_RS07480) or NY10_RS07480
   KEGG R00734

2. Chorismate hydroxymutase, EC 5.4.4.2, 5.4.99.6
   Chorismate -> Isochorismate  (cytosol)
   KEGG R01717

3. rxn03397_c0, EC 2.1.1.201
   S-Adenosyl-L-methionine + 2-Octaprenyl-6-methoxy-1,4-benzoquinone -> S-Adenosyl-homocysteine + H+ + 2-Octaprenyl-3-methyl-6-methoxy-1,4-benzoquinone  (cytosol)
   KEGG R04990

4. 2-Octaprenyl-3-methyl-6-methoxy-1,4-benzoquinone ,NADPH2:oxygen oxidoreductase, EC 1.14.13.-
   NADPH + O2 + H+ + 2-Octaprenyl-3-methyl-6-methoxy-1,4-benzoquinone -> H2O + NADP + 2-Octaprenyl-3-methyl-5-hydroxy-6-methoxy-1,4-benzoquinone  (cytosol)
   KEGG R06146

5. 3-demethylubiquinone-9 3-o-methyltransferase, EC 2.1.1.64
   S-Adenosyl-L-methionine + 2-Octaprenyl-3-methyl-5-hydroxy-6-methoxy-1,4-benzoquinone -> S-Adenosyl-homocysteine + H+ + Ubiquinone-8  (cytosol)
   KEGG R05614

6. (1R,6R)-6-hydroxy-2-succinylcyclohexa-2,4-diene-1-carboxylate hydrolyase (2-succinylbenzoate-forming), EC 4.2.1.113
   SHCHC -> H2O + Succinylbenzoate  (cytosol)
   KEGG R04031

7. O-Succinylbenzoate:CoA ligase (AMP-forming), EC 6.2.1.26
   ATP + CoA + Succinylbenzoate -> PPi + AMP + H+ + Succinylbenzoyl-CoA  (cytosol)
   KEGG R04030

8. O-Succinylbenzoyl-CoA 1,4-dihydroxy-2-naphthoate-lyase, EC 4.1.3.36
   Succinylbenzoyl-CoA -> CoA + 1-4-Dihydroxy-2-naphthoate  (cytosol)
   KEGG R04150

9. chorismate pyruvate-lyase (4-hydroxybenzoate-forming), EC 4.1.3.40
   Chorismate -> Pyruvate + 4-Hydroxybenzoate  (cytosol)
   KEGG R01302

10. all-trans-octaprenyl-diphosphate:4-hydroxybenzoate 3-octaprenyltransferase, EC 2.5.1.-, 2.5.1.39
   4-Hydroxybenzoate + Farnesylfarnesylgeraniol -> PPi + H+ + 3-Octaprenyl-4-hydroxybenzoate  (cytosol)
   KEGG R05615

11. 3-octaprenyl-4-hydroxybenzoate carboxy-lyase, EC 4.1.1.-
   H+ + 3-Octaprenyl-4-hydroxybenzoate -> CO2 + 2-Octaprenylphenol  (cytosol)
   KEGG R04986

12. rxn03394, EC 1.14.13.-
   NADPH + O2 + H+ + 2-Octaprenylphenol -> H2O + NADP + 2-Octaprenyl-6-hydroxyphenol  (cytosol)
   Genes: NY10_RS05615
   KEGG R04987

13. S-adenosyl-L-methionine:3-(all-trans-octaprenyl)benzene-1,2-diol 2-O-methyltransferase, EC 2.1.1.222
   S-Adenosyl-L-methionine + 2-Octaprenyl-6-hydroxyphenol -> S-Adenosyl-homocysteine + H+ + 2-Octaprenyl-6-methoxyphenol  (cytosol)
   KEGG R04988

Genes: NY10_RS02630, NY10_RS05910, NY10_RS07480, NY10_RS05615